# Oxidative phosphorylation - Novilysobacter luteus
KEGG pathway llz00190
Organism: Novilysobacter luteus (Prokaryotes > Bacteria > other Gammaproteobacteria > Novilysobacter)
Derived from the reference map by orthology, which does not show that the pathway is active here.
Class: Metabolism > Energy metabolism

[Reactions]
Ubiquinone + NADH + H+ => Ubiquinol + NAD+. Ubiquinone + NADH + H+ + 4 H+ <=> Ubiquinol + NAD+ + 4 H+ (R11945, EC 7.1.1.2). Catalysed by NADH-quinone oxidoreductase subunit A: ndhC (LYB30171_01565); NADH-quinone oxidoreductase subunit B: nuoB (LYB30171_01564); NADH-quinone oxidoreductase subunit C: nqo5 (LYB30171_01563).

[Modules complete in this genome]
Cytochrome c oxidase, cbb3-type (M00156)
NADH:quinone oxidoreductase, prokaryotes (M00144)
Succinate dehydrogenase, prokaryotes (M00149)
Cytochrome bc1 complex respiratory unit (M00151)
Cytochrome c oxidase, prokaryotes (M00155)
F-type ATPase, prokaryotes and chloroplasts (M00157)
